AGORA2 Cellulosilyticum lentocellum DSM 5427: Pyrimidine synthesis
Organism: Cellulosilyticum lentocellum DSM 5427
23 reactions and 21 genes.

1. Carbamoyl-Phosphate Synthase (Glutamine-Hydrolysing) (CBPS), EC 6.3.5.5
   2 ATP + L-glutamine + H2O + Bicarbonate => 2 ADP + Carbamoyl phosphate + L-glutamate + 2 H+ + phosphate  (cytosol)
   Genes: g.2732.peg.2869

2. aspartate carbamoyltransferase (ASPCT), EC 2.1.3.2
   L-aspartate + Carbamoyl phosphate => N-Carbamoyl-L-aspartate + H+ + phosphate  (cytosol)
   Genes: g.2732.peg.3784

3. Dihydroorotase (DHORTS), EC 3.5.2.3
   (S)-dihydroorotate + H2O <=> N-Carbamoyl-L-aspartate + H+  (cytosol)
   Genes: g.2732.peg.3764 or g.2732.peg.1376

4. CTP Synthase (Glutamine) (CTPS2), EC 6.3.4.2
   ATP + L-glutamine + H2O + UTP => ADP + CTP + L-glutamate + 2 H+ + phosphate  (cytosol)
   Genes: g.2732.peg.2869 or g.2732.peg.2068

5. dihydoorotic acid dehydrogenase (quinone8) (DHORD2), EC 1.3.5.2
   (S)-dihydroorotate + Ubiquinone-8 => Orotate + Ubiquinol-8  (cytosol)
   Genes: g.2732.peg.3423 and g.2732.peg.3735

6. Orotidine-5-phosphate pyrophosphate phosphoribosyltransferase (OROTPT), EC 2.4.2.10
   Orotate + 5-Phospho-alpha-D-ribose 1-diphosphate => Orotidine 5-phosphate + Diphosphate  (cytosol)
   Genes: g.2732.peg.3691 or (g.2732.peg.3285 or g.2732.peg.3798)

7. Orotidine-5-Phosphate Decarboxylase (OMPDC), EC 4.1.1.23
   H+ + Orotidine 5-phosphate => CO2 + UMP  (cytosol)
   Genes: g.2732.peg.3307

8. dihydroorotic acid (menaquinone-8) (DHORD5), EC 1.3.5.2
   (S)-dihydroorotate + Menaquinone 8 => Menaquinol 8 + Orotate  (cytosol)
   Genes: g.2732.peg.3735 and g.2732.peg.3423

9. Uridine Kinase (ATP:Uridine) (URIK1), EC 2.7.1.213, 2.7.1.48
   ATP + Uridine => ADP + H+ + UMP  (cytosol)
   Genes: g.2732.peg.2489 or g.2732.peg.36

10. cytidine kinase (dCTP:Cytidine) (URIK10), EC 2.7.1.48
   Cytidine + dCTP => CMP + dCDP + H+  (cytosol)
   Genes: g.2732.peg.2489

11. cytidine kinase (dUTP:Cytidine) (URIK11), EC 2.7.1.48
   Cytidine + dUTP => CMP + dUDP + H+  (cytosol)
   Genes: g.2732.peg.2489

12. cytidine kinase (dATP:Cytidine) (URIK12), EC 2.7.1.48
   Cytidine + dATP => CMP + dADP + H+  (cytosol)
   Genes: g.2732.peg.2489

13. cytidine kinase (dGTP:Cytidine) (URIK13), EC 2.7.1.48
   Cytidine + dGTP => CMP + dGDP + H+  (cytosol)
   Genes: g.2732.peg.2489

14. cytidine kinase (dTTP:Cytidine) (URIK14), EC 2.7.1.48
   Cytidine + dTTP => CMP + dTDP + H+  (cytosol)
   Genes: g.2732.peg.2489

15. uridine kinase (GTP:Uridine) (URIK2), EC 2.7.1.48
   GTP + Uridine => GDP + H+ + UMP  (cytosol)
   Genes: g.2732.peg.2489 or g.2732.peg.36

16. uridine kinase (ITP:Uridine) (URIK3), EC 2.7.1.48
   ITP(3-) + Uridine => H+ + IDP(3-) + UMP  (cytosol)
   Genes: g.2732.peg.2489 or g.2732.peg.36

17. uridine kinase (UTP:Uridine) (URIK4), EC 2.7.1.48
   Uridine + UTP => H+ + UDP + UMP  (cytosol)
   Genes: g.2732.peg.2489

18. uridine kinase (dCTP:Uridine) (URIK5), EC 2.7.1.48
   dCTP + Uridine => dCDP + H+ + UMP  (cytosol)
   Genes: g.2732.peg.2489

19. uridine kinase (dUTP:Uridine) (URIK6), EC 2.7.1.48
   dUTP + Uridine => dUDP + H+ + UMP  (cytosol)
   Genes: g.2732.peg.2489

20. uridine kinase (dATP:Uridine) (URIK7), EC 2.7.1.48
   dATP + Uridine => dADP + H+ + UMP  (cytosol)
   Genes: g.2732.peg.2489

21. uridine kinase (dGTP:Uridine) (URIK8), EC 2.7.1.48
   dGTP + Uridine => dGDP + H+ + UMP  (cytosol)
   Genes: g.2732.peg.2489

22. uridine kinase (dTTP:Uridine) (URIK9), EC 2.7.1.48
   dTTP + Uridine => dTDP + H+ + UMP  (cytosol)
   Genes: g.2732.peg.2489

23. yUMP synthetase (YUMPS), EC 4.2.1.70
   alpha-D-Ribose 5-phosphate + uracil <=> H2O + Pseudouridine 5-phosphate  (cytosol)
   Genes: (g.2732.peg.2017 and (g.2732.peg.3066 or g.2732.peg.3142 or g.2732.peg.475)) or (g.2732.peg.3854 and g.2732.peg.154 and unknown genes and g.2732.peg.793 and g.2732.peg.186)

Genes: g.2732.peg.3784, g.2732.peg.2869, g.2732.peg.2068, g.2732.peg.3423, g.2732.peg.3735, g.2732.peg.3764, g.2732.peg.1376, g.2732.peg.3307, g.2732.peg.3691, g.2732.peg.3285, g.2732.peg.3798, g.2732.peg.2489, g.2732.peg.36, g.2732.peg.2017, g.2732.peg.3066, g.2732.peg.3142, g.2732.peg.475, g.2732.peg.3854, g.2732.peg.154, g.2732.peg.793, g.2732.peg.186